5-phospho-alpha-D-ribose 1-diphosphate biosynthesis in Aquabacterium olei

Class: Metabolic intermediate biosynthesis. Proteins placed by automatic annotation (unreviewed entries).

Sub-pathway: 5-phospho-alpha-D-ribose 1-diphosphate from D-ribose 5-phosphate (route I)
Step 1 of 1: ribose-phosphate diphosphokinase (EC 2.7.6.1). Genes: prs (DEH84_10825, A0A2U8FS24)
  D-ribose 5-phosphate + ATP = 5-phospho-alpha-D-ribose 1-diphosphate + AMP + H(+) [RHEA:15609]
